One subsystem of EMBL GEMs Phormidium ambiguum IAM M 71, a genome-scale metabolic model of Phormidium ambiguum IAM M 71: 18 reactions and 13 genes.
The model file names no subsystems; reactions are grouped by the subsystem or pathway that their identifiers have in BiGG, VMH, KEGG or MetaCyc, so a group may be only a fragment of its pathway.

1. 3-hydroxyisobutyryl-CoA hydrolase, EC 3.1.2.4
   H2O + (S)-3-Hydroxyisobutyryl-CoA → CoA + H+ + 3-Hydroxy-2-methylpropanoate  (cytosol)

2. 3-hydroxyisobutyrate dehydrogenase, EC 1.1.1.35
   NAD+ + 3-Hydroxy-2-methylpropanoate → H+ + NADH + (S)-Methylmalonate semialdehyde  (cytosol)

3. Acyl CoA dehydrogenase  isobutyryl CoA, EC 1.3.99.2
   O2 + 2 Isobutyryl-CoA → 2 H2O + 2 2-Methylprop-2-enoyl-CoA  (cytosol)
   Genes: WP_073593568.1

4. Dihydroxy-acid dehydratase (2,3-dihydroxy-3-methylbutanoate), EC 4.2.1.9
   (R)-2,3-Dihydroxy-3-methylbutanoate → 3-Methyl-2-oxobutanoate + H2O  (cytosol)
   Genes: WP_073592855.1 or WP_073595887.1

5. 2-isopropylmalate synthase, EC 2.3.3.13
   3-Methyl-2-oxobutanoate + Acetyl-CoA + H2O → 3-Carboxy-3-hydroxy-4-methylpentanoate + CoA + H+  (cytosol)
   Genes: WP_073592307.1 or WP_073592361.1 or WP_073596697.1

6. 2-isopropylmalate hydratase, EC 4.2.1.33
   2-Isopropylmaleate + H2O ⇌ 3-Carboxy-3-hydroxy-4-methylpentanoate  (cytosol)

7. Valine-pyruvate aminotransferase, EC 2.6.1.66
   3-Methyl-2-oxobutanoate + L-Alanine → Pyruvate + L-Valine  (cytosol)
   Genes: WP_073596574.1

8. 2-aceto-2-hydroxybutanoate synthase, EC 2.2.1.6
   2-Oxobutanoate + H+ + Pyruvate → (S)-2-Aceto-2-hydroxybutanoate + CO2  (cytosol)
   Genes: WP_073596161.1 and WP_073596569.1 and WP_084555044.1

9. Ketol-acid reductoisomerase (2-Acetolactate), EC 1.1.1.86
   (S)-2-Aceto-2-hydroxybutanoate + H+ + NADPH ⇌ (R)-2,3-Dihydroxy-3-methylpentanoate + NADP+  (cytosol)
   Genes: WP_073591623.1

10. Dihydroxy-acid dehydratase (2,3-dihydroxy-3-methylpentanoate), EC 4.2.1.9
   (R)-2,3-Dihydroxy-3-methylpentanoate → (S)-3-Methyl-2-oxopentanoate + H2O  (cytosol)
   Genes: WP_073592855.1 or WP_073595887.1

11. Isoleucine transaminase, EC 2.6.1.42
   2-Oxoglutarate + L-Isoleucine ⇌ (S)-3-Methyl-2-oxopentanoate + L-Glutamate  (cytosol)

12. Acetolactate synthase, EC 2.2.1.6
   H+ + 2 Pyruvate → (S)-2-Acetolactate + CO2  (cytosol)
   Genes: WP_073596161.1 and WP_073596569.1 and WP_084555044.1

13. Ketol-acid reductoisomerase (2,3-dihydroxy-3-methylbutanoate), EC 1.1.1.86
   (R)-2,3-Dihydroxy-3-methylbutanoate + NADP+ ⇌ (S)-2-Acetolactate + H+ + NADPH  (cytosol)
   Genes: WP_073591623.1

14. 3-isopropylmalate dehydrogenase, EC 1.1.1.85
   3-Carboxy-2-hydroxy-4-methylpentanoate + NAD+ → 3-Carboxy-4-methyl-2-oxopentanoate + H+ + NADH  (cytosol)
   Genes: WP_073597019.1

15. 2-Oxo-4-methyl-3-carboxypentanoate decarboxylation, EC 1.1.1.85
   3-Carboxy-4-methyl-2-oxopentanoate + H+ → 4-Methyl-2-oxopentanoate + CO2  (cytosol)
   Genes: none (spontaneous)

16. L leucine dehydrogenase, EC 1.4.1.9
   H2O + L-Leucine + NAD+ ⇌ 4-Methyl-2-oxopentanoate + H+ + NADH + Ammonium  (cytosol)

17. 3-isopropylmalate dehydratase, EC 4.2.1.33
   3-Carboxy-2-hydroxy-4-methylpentanoate ⇌ 2-Isopropylmaleate + H2O  (cytosol)

18. L-threonine deaminase, EC 4.3.1.19
   L-Threonine → 2-Oxobutanoate + Ammonium  (cytosol)
   Genes: WP_073592050.1

Genes: WP_073596161.1, WP_073596569.1, WP_084555044.1, WP_073593568.1, WP_073592855.1, WP_073595887.1, WP_073597019.1, WP_073592307.1, WP_073592361.1, WP_073596697.1, WP_073591623.1, WP_073592050.1, WP_073596574.1

Subsystem: Valine, leucine, and isoleucine metabolism